# alpha-Linolenic acid metabolism - Streptomyces nojiriensis
KEGG pathway snf00592
Organism: Streptomyces nojiriensis (Prokaryotes > Bacteria > Actinomycetota > Streptomyces)
Projected from a reference pathway through KEGG orthologs, so not all of it need apply to this organism.
Only part of this genome's gene assignments is listed here.
Class: Metabolism > Lipid metabolism

Reactions
* 3-Oxo-OPC8-CoA => OPC6-CoA. OPC6-CoA + Acetyl-CoA <=> CoA + 3-Oxo-OPC8-CoA (R07891, EC 2.3.1.16). Catalysed by acetyl-CoA acyltransferase: fadA5_1 (JYK04_02675), pcaF (JYK04_02999), fadA5_2 (JYK04_03038), paaJ_2 (JYK04_06417).
* 3-Oxo-OPC6-CoA => OPC4-CoA. OPC4-CoA + Acetyl-CoA <=> CoA + 3-Oxo-OPC6-CoA (R07895, EC 2.3.1.16). Catalysed by acetyl-CoA acyltransferase: fadA5_1, pcaF, fadA5_2, paaJ_2.
* 3-Oxo-OPC4-CoA => (+)-7-Isojasmonic acid CoA. (+)-7-Isojasmonic acid CoA + Acetyl-CoA <=> CoA + 3-Oxo-OPC4-CoA (R07899, EC 2.3.1.16). Catalysed by acetyl-CoA acyltransferase: fadA5_1, pcaF, fadA5_2, paaJ_2.
